FMN biosynthesis in Eggerthella lenta DSM 2243

Class: Cofactor biosynthesis. Proteins placed by automatic annotation (unreviewed entries).

Sub-pathway: FMN from riboflavin (ATP route)
Step 1 of 1: riboflavin kinase (EC 2.7.1.26); FAD synthase (EC 2.7.7.2). Genes: Elen_1806 (C8WI30)
  riboflavin + ATP = FMN + ADP + H(+) [RHEA:14357]
  FMN + ATP + H(+) = FAD + diphosphate [RHEA:17237]
